One subsystem of 414765.3 (emmamglass/ProbioticsAndWomensHealth), a genome-scale metabolic model of Vibrio cidicii: 15 reactions and 17 genes.
The model file names no subsystems; reactions are grouped by the subsystem or pathway that their identifiers have in BiGG, VMH, KEGG or MetaCyc, so a group may be only a fragment of its pathway.
Identifiers like mmas:MYMAC_006077 are KEGG genes, often of other species, which seem to stand in for this genome's matching genes.

1. RXN-6321, EC 2.1.2.10
   5-Formyltetrahydrofolate + H+ => 5-10-Methenyltetrahydrofolate + H2O  (cytosol)
   Genes: mmas:MYMAC_006077 or vvm:VVMO6_03690

2. Methenyltetrahydrofolate Cyclohydrolase, EC 3.5.4.9
   H+ + 10-Formyltetrahydrofolate <=> H2O + 5-10-Methenyltetrahydrofolate  (cytosol)
   Genes: vvu:VV1_2022

3. Methylenetetrahydrofolate Dehydrogenase (Nadp+), EC 1.5.1.5
   NADPH + 5-10-Methenyltetrahydrofolate <=> NADP + 5-10-Methylenetetrahydrofolate  (cytosol)
   Genes: vvu:VV1_2022

4. 5-Methyltetrahydrofolate:Nad+ Oxidoreductase, EC 1.5.1.20
   NADH + H+ + 5-10-Methylenetetrahydrofolate <=> NAD + 5-Methyltetrahydrofolate  (cytosol)
   Genes: vvu:VV1_1366 or bbar:RHAL1_02630

5. 5,10-methylenetetrahydrofolate reductase (FADH)-(NADP), EC 1.5.1.20
   NADPH + H+ + 5-10-Methylenetetrahydrofolate <=> NADP + 5-Methyltetrahydrofolate  (cytosol)
   Genes: vvu:VV1_1366 or bbar:RHAL1_02630

6. N2-Formyl-N1-(5-phospho-D-ribosyl)glycinamide formyltransferase, EC 2.1.2.2
   2 H+ + Tetrahydrofolate + N-Formyl-GAR <=> H2O + 5-10-Methenyltetrahydrofolate + GAR  (cytosol)
   Genes: vdb:AL552_20005 or vvl:VV93_v1c17230

7. 5-Formyltetrahydrofolate Cyclo-Ligase, EC 6.3.3.2
   ATP + 5-Formyltetrahydrofolate => ADP + Phosphate + 5-10-Methenyltetrahydrofolate  (cytosol)
   Genes: vnl:D3H41_14020

8. 5,6,7,8-Tetrahydrofolate:Nadp+ Oxidoreductase, EC 1.5.1.3
   Folate + 2 NADPH + 2 H+ <=> 2 NADP + Tetrahydrofolate  (cytosol)
   Genes: nml:Namu_2811 or vvy:VV0475 or this:HZT40_08735

9. 5,6,7,8-tetrahydrofolate:NADP+ oxidoreductase, EC 1.5.1.3
   NADP + Tetrahydrofolate <=> NADPH + H+ + Dihydrofolate  (cytosol)
   Genes: nml:Namu_2811 or vvy:VV0475 or this:HZT40_08735

10. Dihydrofolate:NAD+ oxidoreductase, EC 1.5.1.3
   Dihydrofolate + NAD <=> NADH + H+ + Folate  (cytosol)
   Genes: nml:Namu_2811 or vvy:VV0475 or this:HZT40_08735

11. 5,6,7,8-Tetrahydrofolate:NAD+ oxidoreductase, EC 1.5.1.3
   2 NAD + Tetrahydrofolate <=> 2 NADH + 2 H+ + Folate  (cytosol)
   Genes: nml:Namu_2811 or vvy:VV0475 or this:HZT40_08735

12. Dihydrofolate:NADP+ oxidoreductase, EC 1.5.1.3
   NADP + Dihydrofolate <=> NADPH + H+ + Folate  (cytosol)
   Genes: nml:Namu_2811 or vvy:VV0475 or this:HZT40_08735

13. 5,6,7,8-Tetrahydrofolate:NAD+ oxidoreductase, EC 1.5.1.3
   NADH + H+ + Dihydrofolate <=> NAD + Tetrahydrofolate  (cytosol)
   Genes: nml:Namu_2811 or vvy:VV0475 or this:HZT40_08735

14. 10-Formyltetrahydrofolate:L-methionyl-tRNA N-formyltransferase, EC 2.1.2.9
   L-Methionyl-tRNA + 10-Formyltetrahydrofolate <=> N-Formylmethionyl-tRNA + H+ + Tetrahydrofolate  (cytosol)
   Genes: eat:EAT1b_2867 or vpk:M636_22020 or haxi:HAALTHF_00280n or vag:N646_3962 or mms:mma_0748

15. Formate--Tetrahydrofolate Ligase, EC 6.3.4.3
   ATP + Formate + Tetrahydrofolate <=> ADP + Phosphate + 10-Formyltetrahydrofolate  (cytosol)
   Genes: vvy:VVA0722

Subsystem: One carbon pool by folate